One subsystem of EMBL GEMs Frankia elaeagni BMG5 12, a genome-scale metabolic model of Frankia elaeagni BMG5 12: 28 reactions and 16 genes.
The model file names no subsystems; reactions are grouped by the subsystem or pathway that their identifiers have in BiGG, VMH, KEGG or MetaCyc, so a group may be only a fragment of its pathway.

1. Chloride transport out via proton antiport (2:1) (periplasm)
   H+ [cytosol] + 2 Chloride [periplasm] → 2 Chloride [cytosol] + H+ [periplasm]

2. Cobalt (Co+2) transport out via proton antiport (periplasm)
   Co2+ [cytosol] + H+ [periplasm] → H+ [cytosol] + Co2+ [periplasm]
   Genes: WP_018635501.1 or WP_018639903.1

3. Glycosyl transferase
   Enterochelin + UDPglucose → H+ + UDP + Enterobactin monoglycosylated  (cytosol)

4. Glycosyl transferase
   UDPglucose + Enterobactin monoglycosylated → H+ + UDP + Salmochelin-S4  (cytosol)

5. FMNH2-dependent monooxygenase, EC 1.14.14.5
   Reduced FMN + Isethionic acid + O2 → FMN + Glycolaldehyde + H+ + H2O + Sulfite  (cytosol)
   Genes: WP_018637530.1 or WP_018640160.1 or WP_026311068.1

6. FMNH2-dependent monooxygenase (methanesulfonate), EC 1.14.14.5
   Reduced FMN + Methanesulfonate + O2 → Formaldehyde + FMN + H+ + H2O + Sulfite  (cytosol)
   Genes: WP_018637530.1 or WP_018640160.1 or WP_026311068.1

7. FMNH2-dependent monooxygenase (ethanesulfonate)
   Ethanesulfonate + Reduced FMN + O2 → Acetaldehyde + FMN + H+ + H2O + Sulfite  (cytosol)
   Genes: WP_018637530.1 or WP_018640160.1 or WP_026311068.1

8. FMNH2-dependent monooxygenase (butanesulfonate), EC 1.14.14.5
   Butanesulfonate + Reduced FMN + O2 → Butanal + FMN + H+ + H2O + Sulfite  (cytosol)
   Genes: WP_018637530.1 or WP_018640160.1 or WP_026311068.1

9. FMNH2-dependent monooxygenase (sulfoacetate)
   Reduced FMN + O2 + Sulfoacetate → FMN + Glyoxylate + H+ + H2O + Sulfite  (cytosol)
   Genes: WP_018637530.1 or WP_018640160.1 or WP_026311068.1

10. Enterochelin transport (secretion periplasm)
   Enterochelin [periplasm] + H+ [periplasm] → H+ [cytosol] + Enterochelin [extracellular space]

11. Magnesium (Mg+2) ABC transporter (ubtake, periplasm), EC 3.6.3.2
   ATP [cytosol] + H2O [cytosol] + Magnesium [periplasm] → ADP [cytosol] + H+ [cytosol] + Magnesium [cytosol] + Phosphate [cytosol]
   Genes: WP_035739598.1

12. Manganese (Mn+2) transport out via proton antiport (periplasm)
   Mn2+ [cytosol] + H+ [periplasm] → H+ [cytosol] + Mn2+ [periplasm]
   Genes: WP_018635501.1 or WP_018639903.1

13. Sodium proton antiporter (H:NA is 2) (periplasm)
   Sodium [cytosol] + 2 H+ [periplasm] → 2 H+ [cytosol] + Sodium [periplasm]
   Genes: WP_026310738.1

14. Sodium transport out via proton antiport (cytoplasm to periplasm)
   Sodium [cytosol] + H+ [periplasm] → H+ [cytosol] + Sodium [periplasm]
   Genes: WP_018636774.1

15. Ammonia reversible transport (periplasm)
   Ammonium [periplasm] ⇌ Ammonium [cytosol]
   Genes: none (spontaneous)

16. Salmochelin S4 transport secretion periplasm
   H+ [periplasm] + Salmochelin-S4 [periplasm] → H+ [cytosol] + Salmochelin-S4 [extracellular space]

17. Sulfate transport in via proton symport (periplasm to cytoplasm)
   H+ [periplasm] + Sulfate [periplasm] → H+ [cytosol] + Sulfate [cytosol]
   Genes: WP_026311650.1

18. Cadmium (Cd+2) transport out via proton antiport (periplasm)
   Cadmium [cytosol] + H+ [periplasm] → H+ [cytosol] + Cadmium [periplasm]
   Genes: WP_018635501.1 or WP_018639903.1

19. Cadmium (+2) transport in via permease (no H+)
   Cadmium [periplasm] → Cadmium [cytosol]

20. Iron (II) transport via ABC system (periplasm)
   ATP [cytosol] + H2O [cytosol] + Fe2+ [periplasm] → ADP [cytosol] + Fe2+ [cytosol] + H+ [cytosol] + Phosphate [cytosol]
   Genes: WP_018639665.1

21. Iron (Fe+2) transport out via proton antiport (periplasm)
   Fe2+ [cytosol] + H+ [periplasm] → H+ [cytosol] + Fe2+ [periplasm]
   Genes: WP_018635501.1

22. Potassium transport in via proton symport (periplasm)
   H+ [periplasm] + Potassium [periplasm] → H+ [cytosol] + Potassium [cytosol]
   Genes: WP_018637717.1

23. Potassium transport out via proton antiport (periplasm)
   Potassium [cytosol] + H+ [periplasm] → H+ [cytosol] + Potassium [periplasm]
   Genes: WP_084692011.1

24. Nickle (Ni+2) transport out via proton antiport (periplasm)
   Nickel [cytosol] + H+ [periplasm] → H+ [cytosol] + Nickel [periplasm]
   Genes: WP_018635501.1 or WP_018639903.1

25. Nickel transport via ABC system (uptake, periplasm), EC 3.6.3.24
   ATP [cytosol] + H2O [cytosol] + Nickel [periplasm] → ADP [cytosol] + H+ [cytosol] + Nickel [cytosol] + Phosphate [cytosol]
   Genes: WP_018640433.1 and WP_018640436.1 and WP_026311594.1

26. Zinc (Zn+2) ABC transporter, efflux (periplasm), EC 3.6.3.5
   ATP [cytosol] + H2O [cytosol] + Zinc [cytosol] → ADP [cytosol] + H+ [cytosol] + Phosphate [cytosol] + Zinc [periplasm]
   Genes: WP_018639046.1

27. Zinc (Zn+2) transport via ABC system (periplasm), EC 3.6.3.5
   ATP [cytosol] + H2O [cytosol] + Zinc [periplasm] → ADP [cytosol] + H+ [cytosol] + Phosphate [cytosol] + Zinc [cytosol]

28. Zinc (Zn+2) transport out via proton antiport (periplasm)
   Zinc [cytosol] + H+ [periplasm] → H+ [cytosol] + Zinc [periplasm]
   Genes: WP_018635501.1 or WP_018639903.1

Subsystem: Inorganic Ion Transport and Metabolism